Tryptophan metabolism in Clostridium baratii str Sullivan
Subsystem of AGORA2 Clostridium baratii str Sullivan, a genome-scale metabolic model of Clostridium baratii str Sullivan, version 2.01. It holds 4 reactions and 2 genes.

- 2 Acetyl-CoA <-> Acetoacetyl-CoA + CoA in the cytosol. Acetyl Coenzyme A C-Acetyltransferase (EC 2.3.1.9), encoded by U729_RS07970 or U729_RS07970.
- C-(3-Indolyl)-glycerol 3-phosphate + L-serine -> Glyceraldehyde 3-phosphate + H2O + L-tryptophan in the cytosol. tryptophan synthase (indoleglycerol phosphate) (EC 4.2.1.20), encoded by U729_RS12340 and unknown gene.
- C-(3-Indolyl)-glycerol 3-phosphate <-> Glyceraldehyde 3-phosphate + Indole in the cytosol. (1S,2R)-1-C-(indol-3-yl)glycerol 3-phosphate (EC 4.2.1.20), encoded by unknown gene and U729_RS12340.
- Indole + L-serine -> H2O + L-tryptophan in the cytosol. tryptophan synthase (indole) (EC 4.2.1.122, 4.2.1.20), encoded by U729_RS12340 and unknown gene.